Menaquinone biosynthesis in Salinibacillus xinjiangensis

Class: Quinol/quinone metabolism. Proteins placed by automatic annotation (unreviewed entries).

Sub-pathway: menaquinol from 1,4-dihydroxy-2-naphthoate
Step 1 of 2: 1,4-dihydroxy-2-naphthoate polyprenyltransferase (EC 2.5.1.74). Genes: menA (GH754_08385, A0A6G1X609)
  an all-trans-polyprenyl diphosphate + 1,4-dihydroxy-2-naphthoate + H(+) = a 2-demethylmenaquinol + CO2 + diphosphate [RHEA:26478]
Step 2 of 2: demethylmenaquinone methyltransferase (EC 2.1.1.163). Genes: menG (GH754_08695, A0A6G1X675)
  a 2-demethylmenaquinol + S-adenosyl-L-methionine = a menaquinol + S-adenosyl-L-homocysteine + H(+) [RHEA:42640]

Not placed at a step:
Member: o-succinylbenzoate synthase (EC 4.2.1.113). Genes: menC (GH754_01515, A0A6G1X1Y7), menC (GH754_10770, A0A6G1X710)
  (1R,6R)-6-hydroxy-2-succinyl-cyclohexa-2,4-diene-1-carboxylate = 2-succinylbenzoate + H2O [RHEA:10196]
Member: o-succinylbenzoate--CoA ligase (EC 6.2.1.26). Genes: menE (GH754_02585, A0A6G1X2P8)
  2-succinylbenzoate + ATP + CoA = 2-succinylbenzoyl-CoA + AMP + diphosphate [RHEA:17009]
Member: isochorismate synthase (EC 5.4.4.2). Genes: menF (GH754_02565, A0A6G1X303)
  chorismate = isochorismate [RHEA:18985]
Member: 2-succinyl-5-enolpyruvyl-6-hydroxy-3-cyclohexene-1-carboxylic-acid synthase (EC 2.2.1.9). Genes: menD (GH754_02570, A0A6G1X2R6)
  isochorismate + 2-oxoglutarate + H(+) = 5-enolpyruvoyl-6-hydroxy-2-succinyl-cyclohex-3-ene-1-carboxylate + CO2 [RHEA:25593]
Member: 2-succinyl-6-hydroxy-2,4-cyclohexadiene-1-carboxylate synthase (EC 4.2.99.20). Genes: menH (GH754_02575, A0A6G1X2T1)
  5-enolpyruvoyl-6-hydroxy-2-succinyl-cyclohex-3-ene-1-carboxylate = (1R,6R)-6-hydroxy-2-succinyl-cyclohexa-2,4-diene-1-carboxylate + pyruvate [RHEA:25597]
Member: 1,4-dihydroxy-2-naphthoyl-CoA synthase (EC 4.1.3.36). Genes: menB (GH754_02580, A0A6G1X2K5)
  2-succinylbenzoyl-CoA + H(+) = 1,4-dihydroxy-2-naphthoyl-CoA + H2O [RHEA:26562]
